A KEGG organism pathway
Organism: Aeromicrobium wangtongii (Prokaryotes > Bacteria > Actinomycetota > Aeromicrobium)
The steps and any description are KEGG's general ones. This genome's genes are matched to them by orthology.

Reaction sequence 1 (genes listed for only part of it)
1) D-Glucose 1-phosphate => ADP-glucose. Reaction R00948. No gene is listed for this step.
2) ADP-glucose => Amylose. Reaction R02421. No gene is listed for this step.
3) Amylose <=> Starch (R02110, EC 2.4.1.18). Catalysed by 1,4-alpha-glucan branching enzyme: glgB (NQV15_12895).
4) Starch => Maltodextrin. Starch + n H2O <=> (n+1) Maltodextrin (R11261, EC 3.2.1.68). Catalysed by isoamylase: glgX (NQV15_12920), glgX (NQV15_12955).
5) Maltodextrin <=> 1-alpha-D-[(1->4)-alpha-D-Glucosyl](n-1)-alpha-D-glucopyranoside (R01824, EC 5.4.99.15). Catalysed by (1->4)-alpha-D-glucan 1-alpha-D-glucosylmutase: treY (NQV15_12950).
6) 1-alpha-D-[(1->4)-alpha-D-Glucosyl](n-1)-alpha-D-glucopyranoside => alpha,alpha-Trehalose. 1-alpha-D-[(1->4)-alpha-D-Glucosyl](n-1)-alpha-D-glucopyranoside + H2O <=> alpha,alpha-Trehalose + Maltodextrin (R11256, EC 3.2.1.141). Catalysed by maltooligosyltrehalose trehalohydrolase: treZ (NQV15_12935).

Further reactions
  D-Glucose 1-phosphate => UDP-glucose. UTP + D-Glucose 1-phosphate <=> Diphosphate + UDP-glucose (R00289, EC 2.7.7.9). Catalysed by UTP--glucose-1-phosphate uridylyltransferase: NQV15_03145.
  Starch => D-Glucose 1-phosphate. Starch + Orthophosphate <=> Amylose + D-Glucose 1-phosphate (R02111, EC 2.4.1.1). Catalysed by 4-alpha-glucanotransferase: malQ (NQV15_12960).
  D-Glucose 1-phosphate => CDP-glucose. CTP + D-Glucose 1-phosphate <=> Diphosphate + CDP-glucose (R00956, EC 2.7.7.33). Catalysed by glucose-1-phosphate cytidylyltransferase: NQV15_14215.
  D-Glucose => D-Glucose 6-phosphate. ATP + D-Glucose <=> ADP + D-Glucose 6-phosphate (R00299, EC 2.7.1.2). Catalysed by glucokinase: NQV15_06825, NQV15_06830.
  D-Glucose + ADP-glucose => alpha,alpha-Trehalose. ADP-glucose + D-Glucose <=> alpha,alpha-Trehalose + ADP (R08946, EC 2.4.1.245). Catalysed by trehalose synthase: NQV15_08925.
  D-Glucose + UDP-glucose => alpha,alpha-Trehalose. UDP-glucose + D-Glucose <=> alpha,alpha-Trehalose + UDP (R11306, EC 2.4.1.245). Catalysed by trehalose synthase: NQV15_08925.
  alpha,alpha-Trehalose => D-Glucose + beta-D-Glucose 1-phosphate. alpha,alpha-Trehalose + Orthophosphate <=> D-Glucose + beta-D-Glucose 1-phosphate (R02727, EC 2.4.1.64). Catalysed by alpha,alpha-trehalose phosphorylase: NQV15_00420.
  D-Glucose 6-phosphate <=> D-Fructose 6-phosphate (R00771, EC 5.3.1.9). Catalysed by glucose-6-phosphate isomerase: NQV15_08445.
  UDP-glucose + D-Glucose 6-phosphate => alpha,alpha'-Trehalose 6-phosphate. UDP-glucose + alpha-D-Glucose 6-phosphate <=> UDP + alpha,alpha'-Trehalose 6-phosphate (R02737, EC 2.4.1.15). Catalysed by trehalose 6-phosphate synthase: NQV15_02745.
  alpha,alpha'-Trehalose 6-phosphate => alpha,alpha-Trehalose. alpha,alpha'-Trehalose 6-phosphate + H2O <=> alpha,alpha-Trehalose + Orthophosphate (R02778, EC 3.1.3.12). Catalysed by trehalose 6-phosphate phosphatase: otsB (NQV15_02765).
  alpha-Maltose 1-phosphate => Amylose. alpha-Maltose 1-phosphate + Amylose(n) <=> Orthophosphate + Amylose(n+2) (R09994, EC 2.4.99.16). Catalysed by starch synthase (maltosyl-transferring): NQV15_12910.
  Cellobiose => D-Glucose. Cellobiose + H2O <=> 2 D-Glucose (R00306, EC 3.2.1.21). Catalysed by beta-glucosidase: NQV15_05205, NQV15_08055; beta-glucosidase: NQV15_11260.
  Cellulose => Cellodextrin. Cellulose + H2O <=> Cellulose + Cellodextrin (R11307, EC 3.2.1.4). Catalysed by endoglucanase: NQV15_03385, NQV15_10705, NQV15_14190.
  Cellodextrin => Cellobiose + D-Glucose. Cellodextrin + (n-2) H2O <=> (n-2) D-Glucose + Cellobiose (R02887, EC 3.2.1.21). Catalysed by beta-glucosidase: NQV15_05205, NQV15_08055; beta-glucosidase: NQV15_11260.
  Cellodextrin <=> Cellobiose (R11308, EC 3.2.1.4). Catalysed by endoglucanase: NQV15_03385, NQV15_10705, NQV15_14190.
  Starch <=> Dextrin + Maltose (R02112, EC 3.2.1.1). Catalysed by maltose alpha-D-glucosyltransferase / alpha-amylase: treS (NQV15_12905).
  Maltose => D-Glucose. Maltose + H2O <=> 2 D-Glucose (R00028, EC 3.2.1.20). Catalysed by alpha-glucosidase: NQV15_05500.
  Maltose <=> alpha,alpha-Trehalose (R01557, EC 5.4.99.16). Catalysed by maltose alpha-D-glucosyltransferase / alpha-amylase: treS.
  Maltose => D-Glucose + Amylose. Amylose + n D-Glucose <=> n Maltose (R05196, EC 2.4.1.25). Catalysed by 4-alpha-glucanotransferase: malQ.
  Maltose => alpha-Maltose 1-phosphate. ATP + Maltose <=> ADP + alpha-Maltose 1-phosphate (R09945, EC 2.7.1.175). Catalysed by maltokinase: NQV15_12900.
  Maltodextrin => Maltose. Maltodextrin + H2O <=> Maltose (R11262, EC 3.2.1.1). Catalysed by maltose alpha-D-glucosyltransferase / alpha-amylase: treS.
  Sucrose => D-Glucose + D-Fructose. Sucrose + H2O <=> D-Fructose + D-Glucose (R00801, EC 3.2.1.20). Catalysed by alpha-glucosidase: NQV15_05500.
  D-Fructose => D-Fructose 6-phosphate. ATP + D-Fructose <=> ADP + D-Fructose 6-phosphate (R00760, EC 2.7.1.4). Catalysed by fructokinase: NQV15_17095.
  beta-D-Glucoside => D-Glucose. beta-D-Glucoside + H2O <=> D-Glucose + ROH (R03527, EC 3.2.1.21). Catalysed by beta-glucosidase: NQV15_05205, NQV15_08055; beta-glucosidase: NQV15_11260.

Compounds on the reference map, across all species
UDP-glucose; D-Glucose; D-Fructose 6-phosphate; Sucrose; D-Glucose 6-phosphate; D-Fructose; D-Glucose 1-phosphate; Cellobiose; Maltose; Isomaltose; Starch; Dextran; GDP-glucose; ADP-glucose; CDP-glucose; beta-D-Glucose 1-phosphate; alpha,alpha'-Trehalose 6-phosphate; Amylose; Dextrin; Cellulose; beta-D-Glucoside; 1,3-beta-D-Glucan; Cyclomaltodextrin; alpha,alpha-Trehalose; alpha-D-Glucose 1,6-bisphosphate; Levanbiose; Cellodextrin; Maltodextrin; Sucrose 6'-phosphate; Maltose 6'-phosphate; (2,1-beta-D-Fructosyl)n; 6-Phospho-beta-D-glucosyl-(1,4)-D-glucose; 3-Ketosucrose; Levan; 1-alpha-D-[(1->4)-alpha-D-Glucosyl](n-1)-alpha-D-glucopyranoside; Sucrose 6-phosphate; alpha-Maltose 1-phosphate

Name of this pathway: Starch and sucrose metabolism - Aeromicrobium wangtongii
KEGG pathway awn00500
Class: Metabolism > Carbohydrate metabolism

Related pathways
  Glycolysis / Gluconeogenesis; Amino sugar and nucleotide sugar metabolism
